Thiamine diphosphate biosynthesis in Kribbella kalugense

Class: Cofactor biosynthesis. Proteins placed by automatic annotation (unreviewed entries).

Sub-pathway: 4-amino-2-methyl-5-diphosphomethylpyrimidine from 5-amino-1-(5-phospho-D-ribosyl)imidazole
Step 2 of 3: hydroxymethylpyrimidine kinase (EC 2.7.1.49); phosphooxymethylpyrimidine kinase (EC 2.7.4.7). Genes: EV650_7953 (A0A4R7ZA82)
  4-amino-5-hydroxymethyl-2-methylpyrimidine + ATP = 4-amino-2-methyl-5-(phosphooxymethyl)pyrimidine + ADP + H(+) [RHEA:23096]
  4-amino-2-methyl-5-(phosphooxymethyl)pyrimidine + ATP = 4-amino-2-methyl-5-(diphosphooxymethyl)pyrimidine + ADP [RHEA:19893]

Sub-pathway: thiamine phosphate from 4-amino-2-methyl-5-diphosphomethylpyrimidine and 4-methyl-5-(2-phosphoethyl)-thiazole
Step 1 of 1: thiamine phosphate synthase (EC 2.5.1.3). Genes: thiE (EV650_2185, A0A4R7ZYQ1)
  2-[(2R,5Z)-2-carboxy-4-methylthiazol-5(2H)-ylidene]ethyl phosphate + 4-amino-2-methyl-5-(diphosphooxymethyl)pyrimidine + 2 H(+) = thiamine phosphate + CO2 + diphosphate [RHEA:47844]
  2-(2-carboxy-4-methylthiazol-5-yl)ethyl phosphate + 4-amino-2-methyl-5-(diphosphooxymethyl)pyrimidine + 2 H(+) = thiamine phosphate + CO2 + diphosphate [RHEA:47848]
  4-methyl-5-(2-phosphooxyethyl)-thiazole + 4-amino-2-methyl-5-(diphosphooxymethyl)pyrimidine + H(+) = thiamine phosphate + diphosphate [RHEA:22328]

Sub-pathway: thiamine diphosphate from thiamine phosphate
Step 1 of 1: thiamine-phosphate kinase (EC 2.7.4.16). Genes: thiL (EV650_7952, A0A4R7ZB59)
  thiamine phosphate + ATP = thiamine diphosphate + ADP [RHEA:15913]

Not placed at a step:
Member: glycine oxidase (EC 1.4.3.19). Genes: EV650_2186 (A0A4V3G8K9)
  glycine + O2 + H2O = glyoxylate + H2O2 + NH4(+) [RHEA:11532]
Member: phosphomethylpyrimidine synthase (EC 4.1.99.17). Genes: thiC (EV650_5673, A0A4R7ZMK0)
  5-amino-1-(5-phospho-beta-D-ribosyl)imidazole + S-adenosyl-L-methionine = 4-amino-2-methyl-5-(phosphooxymethyl)pyrimidine + CO + 5'-deoxyadenosine + formate + L-methionine + 3 H(+) [RHEA:24840]
Member: thiazole synthase (EC 2.8.1.10). Genes: thiG (EV650_5524, A0A4R7ZMU9)
  [ThiS sulfur-carrier protein]-C-terminal-Gly-aminoethanethioate + 2-iminoacetate + 1-deoxy-D-xylulose 5-phosphate = [ThiS sulfur-carrier protein]-C-terminal Gly-Gly + 2-[(2R,5Z)-2-carboxy-4-methylthiazol-5(2H)-ylidene]ethyl phosphate + 2 H2O + H(+) [RHEA:26297]
Member: aminopyrimidine aminohydrolase (EC 3.5.99.2). Genes: EV650_2997 (A0A4R8A157)
  4-amino-5-aminomethyl-2-methylpyrimidine + H2O = 4-amino-5-hydroxymethyl-2-methylpyrimidine + NH4(+) [RHEA:31799]
  thiamine + H2O = 5-(2-hydroxyethyl)-4-methylthiazole + 4-amino-5-hydroxymethyl-2-methylpyrimidine + H(+) [RHEA:17509]
